EMBL GEMs Nonomuraea candida NRRL B 24552: Methionine Metabolism
Organism: Nonomuraea candida NRRL B 24552
21 reactions and 16 genes.
The model file names no subsystems; reactions are grouped by the subsystem or pathway that their identifiers have in BiGG, VMH, KEGG or MetaCyc, so a group may be only a fragment of its pathway.

1. Homoserine O trans acetylase, EC 2.3.1.31
   Acetyl-CoA + L-Homoserine <-> CoA + O Acetyl L homoserine  (cytosol)

2. O acetylhomoserine  thiol  lyase, EC 2.5.1.49
   Hydrogen sulfide + O Acetyl L homoserine -> Acetate + H+ + L-Homocysteine  (cytosol)
   Genes: WP_043638188.1

3. Adenosylhomocysteinase, EC 3.3.1.1
   S-Adenosyl-L-homocysteine + H2O <-> Adenosine + L-Homocysteine  (cytosol)
   Genes: WP_043620654.1 or WP_043621285.1

4. Cystathionine beta synthase, EC 4.2.1.22
   L-Homocysteine + L-Serine -> L-Cystathionine + H2O  (cytosol)
   Genes: WP_043628867.1

5. Cystathionine g lyase, EC 4.4.1.1
   L-Cystathionine + H2O -> 2-Oxobutanoate + L-Cysteine + Ammonium  (cytosol)
   Genes: WP_043638188.1

6. Metb1, EC 2.5.1.48
   L-Cysteine + O Acetyl L homoserine -> Acetate + L-Cystathionine + H+  (cytosol)
   Genes: WP_043638188.1 or WP_052423502.1

7. Cystathionine b-lyase, EC 4.4.1.8
   L-Cystathionine + H2O -> L-Homocysteine + Ammonium + Pyruvate  (cytosol)
   Genes: WP_043638188.1 or WP_084773742.1

8. Homocysteine S-methyltransferase, EC 2.1.1.10
   S-Adenosyl-L-methionine + L-Homocysteine -> S-Adenosyl-L-homocysteine + H+ + L-Methionine  (cytosol)
   Genes: WP_043629713.1 or WP_043638439.1

9. S-adenosylhomocysteine nucleosidase, EC 3.2.2.9
   S-Adenosyl-L-homocysteine + H2O -> Adenine + S-Ribosyl-L-homocysteine  (cytosol)
   Genes: WP_043635502.1

10. Cytosine 5 methyltransferase, EC 2.1.1.37
   S-Adenosyl-L-methionine + Cytosine <-> S-Adenosyl-L-homocysteine + H+ + 5-Methylcytosine  (cytosol)

11. Methionine adenosyltransferase, EC 2.5.1.6
   ATP + H2O + L-Methionine -> S-Adenosyl-L-methionine + Phosphate + Diphosphate  (cytosol)
   Genes: WP_043638599.1

12. Methionine g lyase, EC 4.4.1.11
   H2O + L-Methionine -> 2-Oxobutanoate + Ammonium + Methanethiol  (cytosol)
   Genes: WP_043638188.1

13. Methionine oxidation (spontaneous)
   Hydrogen peroxide + L-Methionine -> H2O + L-Methionine Sulfoxide  (cytosol)
   Genes: none (spontaneous)

14. L-methionine-S-oxide reductase, EC 1.8.4.14
   L-Methionine Sulfoxide + Reduced thioredoxin -> H2O + L-Methionine + Oxidized thioredoxin  (cytosol)
   Genes: (WP_043615403.1 and WP_043636634.1) or (WP_043636634.1 and WP_043639300.1) or (WP_043636634.1 and WP_084773683.1)

15. Methionine oxidation 2 (spontaneous)
   Hydrogen peroxide + L-Methionine -> H2O + L-methionine-R-sulfoxide  (cytosol)
   Genes: none (spontaneous)

16. L-methionine-R-sulfoxide reductase, EC 1.8.4.14
   L-methionine-R-sulfoxide + Reduced thioredoxin -> H2O + L-Methionine + Oxidized thioredoxin  (cytosol)
   Genes: WP_043613858.1

17. Methionine synthase, EC 2.1.1.13
   5-Methyltetrahydrofolate + L-Homocysteine -> H+ + L-Methionine + 5,6,7,8-Tetrahydrofolate  (cytosol)
   Genes: WP_043627962.1

18. O-succinylhomoserine lyase (L-cysteine), EC 2.5.1.48
   L-Cysteine + O-Succinyl-L-homoserine -> L-Cystathionine + H+ + Succinate  (cytosol)
   Genes: WP_043638188.1 or WP_052423502.1

19. Homoserine O-succinyltransferase, EC 2.3.1.46
   L-Homoserine + Succinyl-CoA -> CoA + O-Succinyl-L-homoserine  (cytosol)

20. O-succinylhomoserine lyase (H2S), EC 2.5.1.48
   Hydrogen sulfide + O-Succinyl-L-homoserine -> H+ + L-Homocysteine + Succinate  (cytosol)
   Genes: WP_043638188.1 or WP_052423502.1

21. O succinylhomoserine lyase  elimination   reversible, EC 4.2.99.9
   H2O + O-Succinyl-L-homoserine -> 2-Oxobutanoate + H+ + Ammonium + Succinate  (cytosol)
   Genes: WP_043638188.1 or WP_052423502.1

Genes: WP_043620654.1, WP_043621285.1, WP_043635502.1, WP_043638188.1, WP_084773742.1, WP_043628867.1, WP_043629713.1, WP_043638439.1, WP_043638599.1, WP_052423502.1, WP_043627962.1, WP_043615403.1, WP_043636634.1, WP_043639300.1, WP_084773683.1, WP_043613858.1